Secondary metabolism > terpenoids > mevalonate pathway
Spirodela polyrhiza, MapMan bin assignment (PLAZA 5.0)

Identifier: 9.1.1
Parent bin: Secondary metabolism > terpenoids
Child terms with annotated genes: Secondary metabolism > terpenoids > mevalonate pathway > acetyl-CoA C-acyltransferase (2); Secondary metabolism > terpenoids > mevalonate pathway > 3-hydroxy-3-methylglutaryl-CoA synthase (1); Secondary metabolism > terpenoids > mevalonate pathway > 3-hydroxy-3-methylglutaryl-CoA reductase (1); Secondary metabolism > terpenoids > mevalonate pathway > mevalonate kinase (2); Secondary metabolism > terpenoids > mevalonate pathway > phosphomevalonate kinase (1); Secondary metabolism > terpenoids > mevalonate pathway > mevalonate diphosphate decarboxylase (1); Secondary metabolism > terpenoids > mevalonate pathway > isopentenyl diphosphate isomerase (1)

Secondary metabolism > terpenoids > mevalonate pathway > acetyl-CoA C-acyltransferase (2):
Spipo25G0018800, Spipo5G0021400

Secondary metabolism > terpenoids > mevalonate pathway > 3-hydroxy-3-methylglutaryl-CoA synthase (1):
- Spipo16G0006200

Secondary metabolism > terpenoids > mevalonate pathway > 3-hydroxy-3-methylglutaryl-CoA reductase (1):
- Spipo28G0007700

Secondary metabolism > terpenoids > mevalonate pathway > mevalonate kinase (2):
Spipo18G0026000 Spipo22G0007400

Secondary metabolism > terpenoids > mevalonate pathway > phosphomevalonate kinase (1):
Spipo5G0068100

Secondary metabolism > terpenoids > mevalonate pathway > mevalonate diphosphate decarboxylase (1):
- Spipo12G0061900

Secondary metabolism > terpenoids > mevalonate pathway > isopentenyl diphosphate isomerase (1):
- Spipo9G0066500
